Organism: Candidatus Neomicrothrix parvicella RN1. Proteins placed by automatic annotation (unreviewed entries).

Member: diacylglycerol O-acyltransferase (EC 2.3.1.20). Genes: BN381_10279 (R4YW11), BN381_250038 (R4YYU6), BN381_250088 (R4YYY2), BN381_10328 (R4Z0E0), BN381_360020 (R4Z0U5), BN381_130180 (R4Z1Y7), BN381_310062 (R4Z3T4), BN381_70077 (R4Z3T6), BN381_80224 (R4Z440), BN381_360018 (R4Z4X0)
  an acyl-CoA + a 1,2-diacyl-sn-glycerol = a triacyl-sn-glycerol + CoA [RHEA:10868]

Pathway: triacylglycerol biosynthesis (glycerolipid metabolism) in Candidatus Neomicrothrix parvicella RN1.
